# Starch and sucrose metabolism - Luteimonas chenhongjianii
KEGG pathway lum00500
Organism: Luteimonas chenhongjianii (Prokaryotes > Bacteria > other Gammaproteobacteria > Luteimonas)
Genes are placed on KEGG's reference pathway by orthology. The organism may not use every step.
Only part of this genome's gene assignments is listed here.
Class: Metabolism > Carbohydrate metabolism

[Reactions]
* D-Glucose 1-phosphate => UDP-glucose. UTP + D-Glucose 1-phosphate <=> Diphosphate + UDP-glucose (R00289, EC 2.7.7.9). Catalysed by UTP--glucose-1-phosphate uridylyltransferase: galU (CNR27_11510).
* D-Glucose 1-phosphate <=> D-Glucose 6-phosphate (R08639, EC 5.4.2.2). Catalysed by phosphomannomutase / phosphoglucomutase: CNR27_02850, CNR27_14690.
* D-Glucose => D-Glucose 6-phosphate. ATP + D-Glucose <=> ADP + D-Glucose 6-phosphate (R00299, EC 2.7.1.2). Catalysed by glucokinase: glk (CNR27_10065).
* D-Glucose 6-phosphate <=> D-Fructose 6-phosphate (R00771, EC 5.3.1.9). Catalysed by glucose-6-phosphate isomerase: CNR27_06805.
* UDP-glucose + D-Glucose 6-phosphate => alpha,alpha'-Trehalose 6-phosphate. UDP-glucose + alpha-D-Glucose 6-phosphate <=> UDP + alpha,alpha'-Trehalose 6-phosphate (R02737, EC 2.4.1.15). Catalysed by trehalose 6-phosphate synthase: otsA (CNR27_14310).
* alpha,alpha'-Trehalose 6-phosphate => alpha,alpha-Trehalose. alpha,alpha'-Trehalose 6-phosphate + H2O <=> alpha,alpha-Trehalose + Orthophosphate (R02778, EC 3.1.3.12). Catalysed by trehalose 6-phosphate phosphatase: otsB (CNR27_14300).
* Cellobiose => D-Glucose. Cellobiose + H2O <=> 2 D-Glucose (R00306, EC 3.2.1.21). Catalysed by beta-glucosidase: CNR27_04150.
* Cellodextrin => Cellobiose + D-Glucose. Cellodextrin + (n-2) H2O <=> (n-2) D-Glucose + Cellobiose (R02887, EC 3.2.1.21). Catalysed by beta-glucosidase: CNR27_04150.
* beta-D-Glucoside => D-Glucose. beta-D-Glucoside + H2O <=> D-Glucose + ROH (R03527, EC 3.2.1.21). Catalysed by beta-glucosidase: CNR27_04150.
